# Thiamine metabolism - Vibrio qinghaiensis
KEGG pathway vqi00730
Organism: Vibrio qinghaiensis (Prokaryotes > Bacteria > other Gammaproteobacteria > Vibrio)
Derived from the reference map by orthology, which does not show that the pathway is active here.
Class: Metabolism > Metabolism of cofactors and vitamins

## Thiamine biosynthesis, prokaryotes, AIR (+ DXP/tyrosine) => TMP/TPP (module M00127, complete in this genome)
(1) Sulfur-carrier protein => Adenylyl-[sulfur-carrier protein]. Sulfur-carrier protein + ATP <=> Adenylyl-[sulfur-carrier protein] + Diphosphate (R07459, EC 2.7.7.73). Catalysed by sulfur carrier protein ThiS adenylyltransferase: CCZ37_13120.
(2) Adenylyl-[sulfur-carrier protein] => Thiocarboxy-[sulfur-carrier protein]. [Enzyme]-S-sulfanylcysteine + Adenylyl-[sulfur-carrier protein] + Reduced acceptor <=> AMP + Thiocarboxy-[sulfur-carrier protein] + [Enzyme]-cysteine + Acceptor (R07461, EC 2.8.1.4). Catalysed by tRNA uracil 4-sulfurtransferase: CCZ37_03725.
(3) New starting compound: L-Tyrosine => Iminoglycine. L-Tyrosine + S-Adenosyl-L-methionine + Reduced acceptor <=> Iminoglycine + 4-Cresol + 5'-Deoxyadenosine + L-Methionine + Acceptor (R10246, EC 4.1.99.19). Catalysed by 2-iminoacetate synthase: thiH (CCZ37_13105).
(4) 1-Deoxy-D-xylulose 5-phosphate + Iminoglycine + Thiocarboxy-[sulfur-carrier protein] => 2-[(2R,5Z)-2-Carboxy-4-methylthiazol-5(2H)-ylidene]ethyl phosphate. 1-Deoxy-D-xylulose 5-phosphate + Iminoglycine + Thiocarboxy-[sulfur-carrier protein] <=> 2-[(2R,5Z)-2-Carboxy-4-methylthiazol-5(2H)-ylidene]ethyl phosphate + Sulfur-carrier protein + 2 H2O (R10247, EC 2.8.1.10). Catalysed by thiazole synthase: CCZ37_13110.
(5) 2-[(2R,5Z)-2-Carboxy-4-methylthiazol-5(2H)-ylidene]ethyl phosphate => 2-(2-Carboxy-4-methylthiazol-5-yl)ethyl phosphate. Reaction R09977. No gene is listed for this step.
(6) New starting compound: Aminoimidazole ribotide => 4-Amino-2-methyl-5-(phosphooxymethyl)pyrimidine. Aminoimidazole ribotide + S-Adenosyl-L-methionine <=> 4-Amino-2-methyl-5-(phosphooxymethyl)pyrimidine + 5'-Deoxyadenosine + L-Methionine + Formate + CO (R03472, EC 4.1.99.17). Catalysed by phosphomethylpyrimidine synthase: CCZ37_13130.
(7) 4-Amino-2-methyl-5-(phosphooxymethyl)pyrimidine => 4-Amino-5-hydroxymethyl-2-methylpyrimidine diphosphate. ATP + 4-Amino-2-methyl-5-(phosphooxymethyl)pyrimidine <=> ADP + 4-Amino-5-hydroxymethyl-2-methylpyrimidine diphosphate (R04509, EC 2.7.4.7). Catalysed by hydroxymethylpyrimidine/phosphomethylpyrimidine kinase: thiD (CCZ37_03400).
(8) 4-Amino-5-hydroxymethyl-2-methylpyrimidine diphosphate + 2-(2-Carboxy-4-methylthiazol-5-yl)ethyl phosphate => Thiamin monophosphate. 4-Amino-5-hydroxymethyl-2-methylpyrimidine diphosphate + 2-(2-Carboxy-4-methylthiazol-5-yl)ethyl phosphate <=> Thiamin monophosphate + Diphosphate + CO2 (R10712, EC 2.5.1.3). Catalysed by thiamine-phosphate pyrophosphorylase: CCZ37_13125.
(9) Thiamin monophosphate => Thiamin diphosphate. ATP + Thiamin monophosphate <=> ADP + Thiamin diphosphate (R00617, EC 2.7.4.16). Catalysed by thiamine-monophosphate kinase: CCZ37_09935.

## Thiamine salvage pathway, HMP/HET => TMP (module M00899, partly present)
(1) 5-(2-Hydroxyethyl)-4-methylthiazole => 4-Methyl-5-(2-phosphooxyethyl)thiazole. Reaction R04448. No gene is listed for this step.
(2) New starting compound: 4-Amino-5-hydroxymethyl-2-methylpyrimidine => 4-Amino-2-methyl-5-(phosphooxymethyl)pyrimidine. ATP + 4-Amino-5-hydroxymethyl-2-methylpyrimidine <=> ADP + 4-Amino-2-methyl-5-(phosphooxymethyl)pyrimidine (R03471, EC 2.7.1.49). Catalysed by hydroxymethylpyrimidine/phosphomethylpyrimidine kinase: thiD.
(3) 4-Amino-2-methyl-5-(phosphooxymethyl)pyrimidine => 4-Amino-5-hydroxymethyl-2-methylpyrimidine diphosphate. Reaction R04509 (thiD), as in step 7 of module M00127.
(4) 4-Amino-5-hydroxymethyl-2-methylpyrimidine diphosphate + 4-Methyl-5-(2-phosphooxyethyl)thiazole => Thiamin monophosphate. 4-Amino-5-hydroxymethyl-2-methylpyrimidine diphosphate + 4-Methyl-5-(2-phosphooxyethyl)thiazole <=> Diphosphate + Thiamin monophosphate (R03223, EC 2.5.1.3). Catalysed by thiamine-phosphate pyrophosphorylase: CCZ37_13125.

## Further reactions
- Thiamin monophosphate => Thiamine. Thiamin monophosphate + H2O <=> Thiamine + Orthophosphate (R02135, EC 3.1.3.100). Catalysed by ribosome biogenesis GTPase / thiamine phosphate phosphatase: CCZ37_01105.
- Thiamin diphosphate => Thiamin monophosphate. Thiamin diphosphate + H2O <=> Thiamin monophosphate + Orthophosphate (R00615, EC 3.6.1.-). Catalysed by ribosome biogenesis GTPase / thiamine phosphate phosphatase: CCZ37_01105.
- Thiamin diphosphate => Thiamin triphosphate. Thiamin diphosphate + ADP <=> Thiamin triphosphate + AMP (R11319, EC 2.7.4.3). Catalysed by adenylate kinase: CCZ37_04170.
- D-Glyceraldehyde 3-phosphate + Pyruvate => 1-Deoxy-D-xylulose 5-phosphate. Pyruvate + D-Glyceraldehyde 3-phosphate <=> 1-Deoxy-D-xylulose 5-phosphate + CO2 (R05636, EC 2.2.1.7). Catalysed by 1-deoxy-D-xylulose-5-phosphate synthase: CCZ37_03700.
- [Enzyme]-cysteine + L-Cysteine => [Enzyme]-S-sulfanylcysteine. [Enzyme]-cysteine + L-Cysteine <=> [Enzyme]-S-sulfanylcysteine + L-Alanine (R07460, EC 2.8.1.7). Catalysed by cysteine desulfurase: CCZ37_03300.

## Modules complete in this genome
- Thiamine biosynthesis, prokaryotes, AIR (+ DXP/tyrosine) => TMP/TPP (M00127)
